Pathway: Pertussis - Nannospalax galili (Upper Galilee mountains blind mole rat)
KEGG pathway ngi05133
Organism: Nannospalax galili (Upper Galilee mountains blind mole rat) (Eukaryotes > Animals > Mammals > Rodents)
Derived from the reference map by orthology, which does not show that the pathway is active here.
Class: Human Diseases > Infectious disease: bacterial

Pertussis, also known as whooping cough, is an acute respiratory infectious disease caused by a bacteria called Bordetella Pertussis. The characteristic symptoms are paroxysmal cough, inspiratory wheezing and post-tussive vomiting. Following the inhalation of respiratory secretions from an infected individual, bacteria enter the upper respiratory tract and adhere to epithelial cells. Several adhesion factors have been implicated: the filamentous hemagglutinin (FHA), fimbriae, and pertactin (Prn). Pertussis toxin (Ptx) and adenylate cyclase toxin (ACT) have been identified so far as major protein toxins of B. pertussis. PTX is a hexameric AB5-type exotoxin. Catalytic A subunit catalyzes the ADP-ribosylation of the Gi subunits of the heterotrimeric G protein, then inhibits multiple downstream pathways. ACT is able to penetrate the cytoplasmic membrane of host cells and becomes activated through the cleavage and the binding of calmodulin (CaM). Activated ACT converts ATP to cyclic AMP and subverts cellular signaling pathways.

[Interactions and regulation (reference wiring, genes placed by orthology)]
Key: -> activation, -| inhibition, => induced expression, =| repressed expression, --- binding, -+- dissociation, ..> indirect effect, -/- lost interaction, ... state change.
ATP is linked to Rhoa/103743359 [RHOA] (relation type not given)
Rhoa/103743359 [RHOA] -> Cfl2/Cfl1 (indirect effect)
Potassium cation is linked to the complex of Casp1 + Nlrp3 + Pycard (relation type not given)
the complex of Casp1 + Nlrp3 + Pycard -> Il1b
3',5'-Cyclic AMP is linked to Mapk14 group (Mapk14, Mapk13, Mapk12, Mapk11) and Mapk1/Mapk3 (relation type not given)
Mapk14 group -> Fos/Jun (phosphorylation)
Mapk1/Mapk3 -> Fos/Jun (phosphorylation)
Serping1 -| the complex of C1r + C1s + C1qa/C1qb/C1qc
the complex of C1r + C1s + C1qa/C1qb/C1qc -> the complex of C4a + C2
the complex of C4a + C2 -> C3; 103734494 [C5] (indirect effect)
C4bpb/103738264 [C4BPA] -| C4a
Irf1 => Il12a/Il12b
Irf8 => Il12a/Il12b
Tlr4 -> the complex of Myd88 + Tirap; Ticam2
Tlr4 -> Mapk1/Mapk3; Gnai3 group (Gnai3, Gnai2, Gnai1, 103724646 [GNAI]) (phosphorylation, indirect effect)
Ticam2 -> Ticam1
Ticam1 -> Irf3 (indirect effect)
Gnai3 group -> Mapk14 group; Mapk8/Mapk10/Mapk9; Mapk1/Mapk3 (phosphorylation, indirect effect)
Mapk8/Mapk10/Mapk9 -> Fos/Jun (phosphorylation)
Myd88 -> the complex of Irak1 + Irak4
the complex of Irak1 + Irak4 -> Traf6
Traf6 -> Mapk14 group; Mapk8/Mapk10/Mapk9 (phosphorylation, indirect effect)
Traf6 -> Nfkb1/Rela (indirect effect)
Nod1 -> Il1a/Il1b (indirect effect)
Il1a/Il1b -> Nos2 (indirect effect)

[Genes]
Itga5 (103738966): integrin subunit alpha 5 [K06484]
Itgb1 (103745645): integrin subunit beta 1 [K05719]
Itgam (103726316): integrin subunit alpha M [K06461]
Itgb2 (103739950): integrin subunit beta 2 [K06464]
Calml3 (103737134): calmodulin like 3 [K02183]
Calml5 (103737133): calmodulin like 5 [K02183]
Calml6 (103749800): calmodulin like 6 [K02183]
Calm1 (103724616): calmodulin 1 [K02183]
Calm3 (103724738): calmodulin 3 [K02183]
Calm2 (103725745): calmodulin 2 [K02183]
103729208: calmodulin-alpha-like [K02183]
Calml4 (103736816): calmodulin like 4 [K02183]
103743359: transforming protein RhoA-like [K04513]
Rhoa (103750189): ras homolog family member A [K04513]
Cfl2 (103731431): cofilin 2 [K05765]
Cfl1 (103725002): cofilin 1 [K05765]
103744668: caspase-3-like [K02187; EC 3.4.22.56]
Casp3 (103750475): caspase 3 [K02187; EC 3.4.22.56]
Casp7 (103731752): caspase 7 [K04397; EC 3.4.22.60]
Casp1 (103743236): caspase 1 [K01370; EC 3.4.22.36]
Pycard (103726320): PYD and CARD domain containing [K12799]
Nlrp3 (103739968): NLR family pyrin domain containing 3 [K12800]
Il1b (103739899): interleukin 1 beta [K04519]
C1qa (103746398): complement C1q A chain [K03986]
C1qb (103746400): complement C1q B chain [K03987]
C1qc (103746399): complement C1q C chain [K03988]
C1r (103727485): complement C1r [K01330; EC 3.4.21.41]
C1s (103727488): complement C1s [K01331; EC 3.4.21.42]
C2 (103724419): complement C2 [K01332; EC 3.4.21.43]
C4a (103724415): complement C4-A-like [K03989]
C3 (103737182): complement C3 [K03990]
103734494: complement C5-like [K03994]
Serping1 (103736635): serpin family G member 1 [K04001]
103738264: C4b-binding protein alpha chain-like [K04002]
C4bpb (103725965): complement component 4 binding protein beta [K04003]
Ly96 (103746625): lymphocyte antigen 96 [K05400]
Tlr4 (103734505): toll like receptor 4 [K10160]
Cd14 (103736047): CD14 molecule [K04391]
Tirap (103735409): TIR domain containing adaptor protein [K05403]
Myd88 (103744662): myeloid differentiation primary response 88 [K04729]
Irak4 (103728592): interleukin 1 receptor associated kinase 4 [K04733; EC 2.7.11.1]
Irak1 (103731212): interleukin 1 receptor associated kinase 1 [K04730; EC 2.7.11.1]
Traf6 (103749513): TNF receptor associated factor 6 [K03175; EC 2.3.2.27]
Nfkb1 (103728077): nuclear factor kappa B subunit 1 [K02580]
Rela (103724994): RELA proto-oncogene, NF-kB subunit [K04735]
Ticam2 (108490307): toll like receptor adaptor molecule 2 [K05409]
Ticam1 (103737218): toll like receptor adaptor molecule 1 [K05842]
Irf3 (103743674): interferon regulatory factor 3 [K05411]
Mapk14 (103739660): mitogen-activated protein kinase 14 [K04441; EC 2.7.11.24]
Mapk13 (103739659): mitogen-activated protein kinase 13 [K04441; EC 2.7.11.24]
Mapk12 (103735473): mitogen-activated protein kinase 12 [K04441; EC 2.7.11.24]
Mapk11 (103735474): mitogen-activated protein kinase 11 [K04441; EC 2.7.11.24]
Mapk8 (103735023): mitogen-activated protein kinase 8 [K04440; EC 2.7.11.24]
Mapk10 (103748972): mitogen-activated protein kinase 10 [K04440; EC 2.7.11.24]
Mapk9 (103749366): mitogen-activated protein kinase 9 [K04440; EC 2.7.11.24]
Mapk1 (103741442): mitogen-activated protein kinase 1 [K04371; EC 2.7.11.24]
Mapk3 (103726390): mitogen-activated protein kinase 3 [K04371; EC 2.7.11.24]
Fos (103747342): Fos proto-oncogene, AP-1 transcription factor subunit [K04379]
Jun (103737138): Jun proto-oncogene, AP-1 transcription factor subunit [K04448]
Il6 (103740849): interleukin 6 [K05405]
Il12a (103745345): interleukin 12A [K05406]
Il12b (103724546): interleukin 12B [K05425]
Il23a (103746524): interleukin 23 subunit alpha [K05426]
Tnf (103724452): tumor necrosis factor [K03156]
Il10 (103725974): interleukin 10 [K05443]
Irf1 (103747025): interferon regulatory factor 1 [K09444]
Irf8 (103729847): interferon regulatory factor 8 [K10155]
103747421: pulmonary surfactant-associated protein A-like [K10067]
Gnai3 (103747835): G protein subunit alpha i3 [K04630]
Gnai2 (103750163): G protein subunit alpha i2 [K04630]
103724646: guanine nucleotide-binding protein G(i) subunit alpha-2-like [K04630]
Gnai1 (103732220): G protein subunit alpha i1 [K04630]
Cxcl8 (103742429): C-X-C motif chemokine ligand 8 [K10030]
103742466: C-X-C motif chemokine 6-like [K05506]
Nod1 (103740841): nucleotide binding oligomerization domain containing 1 [K08727]
Il1a (103739898): interleukin 1 alpha [K04383]
Nos2 (103724501): nitric oxide synthase 2 [K13241; EC 1.14.13.39]

[Compounds on the reference map, across all species]
ATP; Calcium cation; Potassium cation; Nicotinate; Lipopolysaccharide; Heparin; 3',5'-Cyclic AMP; Glycolipid; Magnesium sulfate; Lipooligosaccharide

[Related pathways]
MAPK signaling pathway; Apoptosis; Complement and coagulation cascades; Toll-like receptor signaling pathway
